Organism: Kocuria varians. Proteins placed by automatic annotation (unreviewed entries).

Sub-pathway: S-adenosyl-L-methionine from L-methionine
Step 1 of 1: methionine adenosyltransferase (EC 2.5.1.6). Genes: metK (KVA01_07230, A0A4Y4D061), metK (CIB50_0001803, A0A7D7Q494)
  L-methionine + ATP + H2O = S-adenosyl-L-methionine + phosphate + diphosphate [RHEA:21080]

Pathway: S-adenosyl-L-methionine biosynthesis (amino-acid biosynthesis) in Kocuria varians.
